A KEGG organism pathway
Organism: Paracoccus aerodenitrificans (Prokaryotes > Bacteria > Alphaproteobacteria > Paracoccus)
The steps and any description are KEGG's general ones. This genome's genes are matched to them by orthology.

Reaction sequence 1 (genes listed for only part of it):
1. D-Erythrose 4-phosphate <=> 4-Phospho-D-erythronate. Reaction R01825. No gene is listed for this step.
2. 4-Phospho-D-erythronate <=> 2-Oxo-3-hydroxy-4-phosphobutanoate. Reaction R04210. No gene is listed for this step.
3. 2-Oxo-3-hydroxy-4-phosphobutanoate <=> O-Phospho-4-hydroxy-L-threonine. O-Phospho-4-hydroxy-L-threonine + 2-Oxoglutarate <=> 2-Oxo-3-hydroxy-4-phosphobutanoate + L-Glutamate (R05085, EC 2.6.1.52). Catalysed by phosphoserine aminotransferase: PAE61_01935.
4. O-Phospho-4-hydroxy-L-threonine => 2-Amino-3-oxo-4-phosphonooxybutyrate. O-Phospho-4-hydroxy-L-threonine + NAD+ <=> 2-Amino-3-oxo-4-phosphonooxybutyrate + NADH + H+ (R05681, EC 1.1.1.262). Catalysed by 4-hydroxythreonine-4-phosphate dehydrogenase: pdxA (PAE61_01530).
5. 2-Amino-3-oxo-4-phosphonooxybutyrate => 3-Amino-2-oxopropyl phosphate. 2-Amino-3-oxo-4-phosphonooxybutyrate <=> 3-Amino-2-oxopropyl phosphate + CO2 (R07406, EC 1.1.1.262). Catalysed by 4-hydroxythreonine-4-phosphate dehydrogenase: pdxA.
6. 3-Amino-2-oxopropyl phosphate => Pyridoxine phosphate. 3-Amino-2-oxopropyl phosphate + 1-Deoxy-D-xylulose 5-phosphate <=> Pyridoxine phosphate + Orthophosphate + 2 H2O (R05838, EC 2.6.99.2). Catalysed by pyridoxine 5-phosphate synthase: PAE61_17080.
7. Pyridoxine phosphate => Pyridoxal phosphate. Pyridoxine phosphate + Oxygen <=> Hydrogen peroxide + Pyridoxal phosphate (R00278, EC 1.4.3.5). Catalysed by pyridoxamine 5'-phosphate oxidase: pdxH (PAE61_11755).

Further reactions:
- O-Phospho-4-hydroxy-L-threonine => 4-Hydroxy-L-threonine. O-Phospho-4-hydroxy-L-threonine + H2O <=> 4-Hydroxy-L-threonine + Orthophosphate (R05086, EC 4.2.3.1). Catalysed by threonine synthase: PAE61_04920, thrC (PAE61_12685).
- Pyridoxine <=> Pyridoxal. Pyridoxine + NADP+ <=> Pyridoxal + NADPH + H+ (R01708, EC 1.1.1.65). Catalysed by pyridoxine 4-dehydrogenase: PAE61_02090.
- Pyridoxal => Pyridoxal phosphate. ATP + Pyridoxal <=> ADP + Pyridoxal phosphate (R00174, EC 2.7.1.35). Catalysed by pyridoxine kinase: pdxY (PAE61_08180), pdxY (PAE61_09220).
- Pyridoxine <=> Pyridoxal. Pyridoxine + Oxygen <=> Pyridoxal + Hydrogen peroxide (R01711, EC 1.4.3.5). Catalysed by pyridoxamine 5'-phosphate oxidase: pdxH.
- Pyridoxine => Pyridoxine phosphate. ATP + Pyridoxine <=> ADP + Pyridoxine phosphate (R01909, EC 2.7.1.35). Catalysed by pyridoxine kinase: pdxY.
- Pyridoxamine phosphate => Pyridoxal phosphate. Pyridoxamine phosphate + H2O + Oxygen <=> Pyridoxal phosphate + Ammonia + Hydrogen peroxide (R00277, EC 1.4.3.5). Catalysed by pyridoxamine 5'-phosphate oxidase: pdxH.
- Pyridoxamine <=> Pyridoxal. Pyridoxamine + H2O + Oxygen <=> Pyridoxal + Ammonia + Hydrogen peroxide (R01710, EC 1.4.3.5). Catalysed by pyridoxamine 5'-phosphate oxidase: pdxH.
- Pyridoxamine => Pyridoxamine phosphate. ATP + Pyridoxamine <=> ADP + Pyridoxamine phosphate (R02493, EC 2.7.1.35). Catalysed by pyridoxine kinase: pdxY.

The pathway described above: Vitamin B6 metabolism - Paracoccus aerodenitrificans
KEGG pathway paez00750
Class: Metabolism > Metabolism of cofactors and vitamins
